Organism: Capsicum annuum
Source: MapMan bin assignment (PLAZA 5.0)

Genes assigned to this bin (2):
- CAN.G612.2
- CAN.G1738.10

MapMan bin: Protein biosynthesis > organelle machinery > plastidial ribosome > small ribosomal subunit proteome > component psRPS2
Identifier: 17.7.2.2.2
Parent bin: Protein biosynthesis > organelle machinery > plastidial ribosome > small ribosomal subunit proteome
